Galactose metabolism in Pusillibacter faecalis
Subsystem of 2714358.3 (emmamglass/ProbioticsAndWomensHealth), a genome-scale metabolic model of Pusillibacter faecalis. It holds 8 reactions and 7 genes.
The model file names no subsystems; reactions are grouped by the subsystem or pathway that their identifiers have in BiGG, VMH, KEGG or MetaCyc, so a group may be only a fragment of its pathway.
The model names genes by KEGG entries, such as fva:FV113G1_20570. These are probably homologs, not this organism's own genes.

1. D-Galactonate hydro-lyase (rxn02173_c), EC 4.2.1.6
   D-Galactonate → 2-Dehydro-3-deoxy-D-galactonate + H2O  (cytosol)
   Genes: fva:FV113G1_20570

2. 4-epimerase (rxn38829_c), EC 5.1.3.2
   UDP-glucose ⇌ UDP-galactose  (cytosol)
   Genes: csci:HDCHBGLK_01386 or dal:Dalk_2538

3. UDPglucose:alpha-D-galactose-1-phosphate uridylyltransferase (rxn00701_c), EC 2.7.7.12
   UDP-glucose + D-Galactose 1-phosphate ⇌ UDP-galactose + Glucose-1-phosphate  (cytosol)
   Genes: ibu:IB211_01366

4. ATP:D-galactose 1-phosphotransferase (rxn34770_c), EC 2.7.1.6
   Galactose + ATP ⇌ D-Galactose 1-phosphate + ADP + H+  (cytosol)
   Genes: fpa:FPR_29300

5. CTP:D-Tagatose 6-phosphate 1-phosphotransferase (rxn32803_c), EC 2.7.1.11
   D-Tagatose 6-phosphate + CTP ⇌ D-Tagatose 1,6-biphosphate + H+ + CDP  (cytosol)
   Genes: ibu:IB211_01813c

6. ITP:D-Tagatose 6-phosphate 1-phosphotransferase (rxn32571_c), EC 2.7.1.11
   ITP + D-Tagatose 6-phosphate ⇌ H+ + IDP + D-Tagatose 1,6-biphosphate  (cytosol)
   Genes: ibu:IB211_01813c

7. UTP:D-Tagatose 6-phosphate 1-phosphotransferase (rxn32492_c), EC 2.7.1.11
   UTP + D-Tagatose 6-phosphate ⇌ UDP + H+ + D-Tagatose 1,6-biphosphate  (cytosol)
   Genes: ibu:IB211_01813c

8. ATP:D-tagatose-6-phosphate 1-phosphotransferase (rxn33087_c), EC 2.7.1.11, 2.7.1.144, 2.7.1.56
   ATP + D-Tagatose 6-phosphate ⇌ ADP + H+ + D-Tagatose 1,6-biphosphate  (cytosol)
   Genes: ibu:IB211_01813c or obj:EIO64_00255

Genes: fva:FV113G1_20570, csci:HDCHBGLK_01386, dal:Dalk_2538, fpa:FPR_29300, ibu:IB211_01813c, obj:EIO64_00255, ibu:IB211_01366